L-tryptophan degradation via kynurenine pathway in Aspergillus homomorphus CBS 101889

Class: Amino-acid degradation. Proteins placed by automatic annotation (unreviewed entries).

Sub-pathway: L-kynurenine from L-tryptophan
Step 2 of 2: arylformamidase (EC 3.5.1.9). Genes: BO97DRAFT_346861 (A0A395HVJ9)
  N-formyl-L-kynurenine + H2O = L-kynurenine + formate + H(+) [RHEA:13009]
